# Folate biosynthesis - Isorropodon fossajaponicum endosymbiont
KEGG pathway ifo00790
Organism: Isorropodon fossajaponicum endosymbiont (Prokaryotes > Bacteria > other Gammaproteobacteria > unclassified Gammaproteobacteria)
Derived from the reference map by orthology, which does not show that the pathway is active here.
Class: Metabolism > Metabolism of cofactors and vitamins

[PreQ1 biosynthesis, GTP => 7-Aminomethyl-7-deazaguanine (module M00988, complete in this genome)]
Step 1: GTP => Formamidopyrimidine nucleoside triphosphate. GTP + H2O <=> Formamidopyrimidine nucleoside triphosphate (R00428, EC 3.5.4.16). Catalysed by GTP cyclohydrolase IB: CVFO_0356.
Step 2: Formamidopyrimidine nucleoside triphosphate => 2,5-Diaminopyrimidine nucleoside triphosphate. Formamidopyrimidine nucleoside triphosphate + H2O <=> 2,5-Diaminopyrimidine nucleoside triphosphate + Formate (R05046, EC 3.5.4.16). Catalysed by GTP cyclohydrolase IB: CVFO_0356.
Step 3: 2,5-Diaminopyrimidine nucleoside triphosphate <=> 2,5-Diamino-6-(5'-triphosphoryl-3',4'-trihydroxy-2'-oxopentyl)-amino-4-oxopyrimidine (R05048, EC 3.5.4.16). Catalysed by GTP cyclohydrolase IB: CVFO_0356.
Step 4: 2,5-Diamino-6-(5'-triphosphoryl-3',4'-trihydroxy-2'-oxopentyl)-amino-4-oxopyrimidine => 7,8-Dihydroneopterin 3'-triphosphate. 7,8-Dihydroneopterin 3'-triphosphate + H2O <=> 2,5-Diamino-6-(5'-triphosphoryl-3',4'-trihydroxy-2'-oxopentyl)-amino-4-oxopyrimidine (R04639, EC 3.5.4.16). Catalysed by GTP cyclohydrolase IB: CVFO_0356.
Step 5: 7,8-Dihydroneopterin 3'-triphosphate => 6-Carboxy-5,6,7,8-tetrahydropterin. 7,8-Dihydroneopterin 3'-triphosphate + H2O <=> 6-Carboxy-5,6,7,8-tetrahydropterin + Acetaldehyde + Triphosphate (R09959, EC 4.1.2.50). Catalysed by 6-pyruvoyltetrahydropterin/6-carboxytetrahydropterin synthase: queD (CVFO_0357).
Step 6: 6-Carboxy-5,6,7,8-tetrahydropterin => 7-Carboxy-7-carbaguanine. 6-Carboxy-5,6,7,8-tetrahydropterin <=> 7-Carboxy-7-carbaguanine + Ammonia (R10002, EC 4.3.99.3). Catalysed by 7-carboxy-7-deazaguanine synthase: queE (CVFO_0924).
Step 7: 7-Carboxy-7-carbaguanine => 7-Cyano-7-carbaguanine. 2 ATP + Ammonia + 7-Carboxy-7-carbaguanine <=> 2 AMP + 2 Diphosphate + 7-Cyano-7-carbaguanine (R09978, EC 6.3.4.20). Catalysed by 7-cyano-7-deazaguanine synthase: queC (CVFO_1133).
Step 8: 7-Cyano-7-carbaguanine => 7-Aminomethyl-7-carbaguanine. 7-Aminomethyl-7-carbaguanine + 2 NADP+ <=> 7-Cyano-7-carbaguanine + 2 NADPH + 2 H+ (R07605, EC 1.7.1.13). Catalysed by 7-cyano-7-deazaguanine reductase: queF (CVFO_1018).

[Tetrahydrofolate biosynthesis, GTP => THF (module M00126, partly present)]
Step 1: GTP => Formamidopyrimidine nucleoside triphosphate. Reaction R00428 (CVFO_0356), as in step 1 of module M00988.
Step 2: Formamidopyrimidine nucleoside triphosphate => 2,5-Diaminopyrimidine nucleoside triphosphate. Reaction R05046 (CVFO_0356), as in step 2 of module M00988.
Step 3: 2,5-Diaminopyrimidine nucleoside triphosphate => 2,5-Diamino-6-(5'-triphosphoryl-3',4'-trihydroxy-2'-oxopentyl)-amino-4-oxopyrimidine. Reaction R05048 (CVFO_0356), as in step 3 of module M00988.
Step 4: 2,5-Diamino-6-(5'-triphosphoryl-3',4'-trihydroxy-2'-oxopentyl)-amino-4-oxopyrimidine => 7,8-Dihydroneopterin 3'-triphosphate. Reaction R04639 (CVFO_0356), as in step 4 of module M00988.
Step 5: 7,8-Dihydroneopterin 3'-triphosphate => Dihydroneopterin phosphate. Reaction R04638. No gene is listed for this step.
Step 6: Dihydroneopterin phosphate => 7,8-Dihydroneopterin. Reaction R04621. No gene is listed for this step.
Step 7: 7,8-Dihydroneopterin => 6-(Hydroxymethyl)-7,8-dihydropterin. 7,8-Dihydroneopterin <=> Glycolaldehyde + 6-(Hydroxymethyl)-7,8-dihydropterin (R03504, EC 4.1.2.25). Catalysed by 7,8-dihydroneopterin aldolase/epimerase/oxygenase: folB (CVFO_0330).
Step 8: 6-(Hydroxymethyl)-7,8-dihydropterin => 6-Hydroxymethyl-7,8-dihydropterin diphosphate. ATP + 6-(Hydroxymethyl)-7,8-dihydropterin <=> AMP + 6-Hydroxymethyl-7,8-dihydropterin diphosphate (R03503, EC 2.7.6.3). Catalysed by 2-amino-4-hydroxy-6-hydroxymethyldihydropteridine diphosphokinase: CVFO_0331, CVFO_0951.
Step 9: From the product of step 7: 6-(Hydroxymethyl)-7,8-dihydropterin => Dihydropteroate. 6-(Hydroxymethyl)-7,8-dihydropterin + 4-Aminobenzoate <=> Dihydropteroate + H2O (R03066, EC 2.5.1.15). Catalysed by dihydropteroate synthase: folP (CVFO_1590).
Step 10: From the product of step 8: 6-Hydroxymethyl-7,8-dihydropterin diphosphate => Dihydropteroate. 6-Hydroxymethyl-7,8-dihydropterin diphosphate + 4-Aminobenzoate <=> Diphosphate + Dihydropteroate (R03067, EC 2.5.1.15). Catalysed by dihydropteroate synthase: folP.
Step 11: Dihydropteroate => Dihydrofolate. ATP + Dihydropteroate + L-Glutamate <=> ADP + Orthophosphate + Dihydrofolate (R02237, EC 6.3.2.12, 6.3.2.17). Catalysed by dihydrofolate synthase / folylpolyglutamate synthase: folC (CVFO_0073).
Step 12: Dihydrofolate <=> Tetrahydrofolate. Tetrahydrofolate + NAD+ <=> Dihydrofolate + NADH + H+ (R00936, EC 1.5.1.3). Catalysed by dihydrofolate reductase: folA (CVFO_0107). Alternatively: Tetrahydrofolate + NADP+ <=> Dihydrofolate + NADPH + H+ (R00939, EC 1.5.1.3). Catalysed by dihydrofolate reductase: folA.

[Further reactions]
GTP => 2,5-Diamino-6-(5-phospho-D-ribosylamino)pyrimidin-4(3H)-one. GTP + 4 H2O <=> Formate + 2,5-Diamino-6-(5-phospho-D-ribosylamino)pyrimidin-4(3H)-one + 2 Orthophosphate (R00425, EC 3.5.4.25). Catalysed by 3,4-dihydroxy 2-butanone 4-phosphate synthase / GTP cyclohydrolase II: ribB (CVFO_1287).
7,8-Dihydroneopterin 3'-triphosphate => 6-Pyruvoyltetrahydropterin. 7,8-Dihydroneopterin 3'-triphosphate <=> 6-Pyruvoyltetrahydropterin + Triphosphate (R04286, EC 4.2.3.12). Catalysed by 6-pyruvoyltetrahydropterin/6-carboxytetrahydropterin synthase: queD.
GTP => (8S)-3',8-Cyclo-7,8-dihydroguanosine 5'-triphosphate. GTP + S-Adenosyl-L-methionine + Reduced acceptor <=> (8S)-3',8-Cyclo-7,8-dihydroguanosine 5'-triphosphate + 5'-Deoxyadenosine + L-Methionine + Acceptor (R09394, EC 4.1.99.22). Catalysed by GTP 3',8-cyclase: moaA (CVFO_1012).
(8S)-3',8-Cyclo-7,8-dihydroguanosine 5'-triphosphate => Precursor Z. (8S)-3',8-Cyclo-7,8-dihydroguanosine 5'-triphosphate + H2O <=> Precursor Z + Diphosphate (R11372, EC 4.6.1.17). Catalysed by cyclic pyranopterin monophosphate synthase: moaC (CVFO_1011).
7,8-Dihydroneopterin => 7,8-Dihydroxanthopterin. 7,8-Dihydroneopterin + Oxygen <=> 7,8-Dihydroxanthopterin + Formate + Glycolaldehyde (R11037, EC 1.13.11.81). Catalysed by 7,8-dihydroneopterin aldolase/epimerase/oxygenase: folB.
7,8-Dihydroneopterin <=> 7,8-Dihydromonapterin (R11073, EC 5.1.99.8). Catalysed by 7,8-dihydroneopterin aldolase/epimerase/oxygenase: folB.
Dihydrofolate <=> Folate. Dihydrofolate + NAD+ <=> Folate + NADH + H+ (R02235, EC 1.5.1.3). Catalysed by dihydrofolate reductase: folA.
Folate => Tetrahydrofolate. Tetrahydrofolate + 2 NAD+ <=> Folate + 2 NADH + 2 H+ (R00937, EC 1.5.1.3). Catalysed by dihydrofolate reductase: folA.
Tetrahydrofolate <=> THF-L-glutamate. ATP + Tetrahydrofolate + L-Glutamate <=> ADP + Orthophosphate + THF-L-glutamate (R00942, EC 6.3.2.17). Catalysed by dihydrofolate synthase / folylpolyglutamate synthase: folC.
Folate => Tetrahydrofolate. Tetrahydrofolate + 2 NADP+ <=> Folate + 2 NADPH + 2 H+ (R00940, EC 1.5.1.3). Catalysed by dihydrofolate reductase: folA.
Dihydrofolate <=> Folate. Dihydrofolate + NADP+ <=> Folate + NADPH + H+ (R02236, EC 1.5.1.3). Catalysed by dihydrofolate reductase: folA.
7,8-Dihydrobiopterin => Tetrahydrobiopterin. Tetrahydrobiopterin + NADP+ <=> 7,8-Dihydrobiopterin + NADPH + H+ (R11765, EC 1.5.1.3, 1.5.1.33). Catalysed by dihydrofolate reductase: folA; pteridine reductase: CVFO_0262.
4-Amino-4-deoxychorismate => 4-Aminobenzoate. 4-Amino-4-deoxychorismate <=> 4-Aminobenzoate + Pyruvate (R05553, EC 4.1.3.38). Catalysed by 4-amino-4-deoxychorismate lyase: pabC (CVFO_1420).
Biopterin => Tetrahydrobiopterin. Tetrahydrobiopterin + 2 NADP+ <=> Biopterin + 2 NADPH + 2 H+ (R01812, EC 1.5.1.33). Catalysed by pteridine reductase: CVFO_0262.
Biopterin => 7,8-Dihydrobiopterin. 7,8-Dihydrobiopterin + NADP+ <=> Biopterin + NADPH + H+ (R12644, EC 1.5.1.33). Catalysed by pteridine reductase: CVFO_0262.
Chorismate => 4-Amino-4-deoxychorismate. Chorismate + 2 L-Glutamine + H2O <=> 4-Amino-4-deoxychorismate + 2 L-Glutamate + Ammonia (R12939, EC 2.6.1.123). Catalysed by 4-amino-4-deoxychorismate synthase (2-amino-4-deoxychorismate-forming) component I: CVFO_0505.
THF-polyglutamate <=> THF-polyglutamate. ATP + THF-polyglutamate(n) + L-Glutamate <=> ADP + Orthophosphate + THF-polyglutamate(n+1) (R04241, EC 6.3.2.17). Catalysed by dihydrofolate synthase / folylpolyglutamate synthase: folC.

[Modules complete in this genome]
Molybdenum cofactor biosynthesis, GTP => molybdenum cofactor (M00880)
PreQ1 biosynthesis, GTP => 7-Aminomethyl-7-deazaguanine (M00988)
